One subsystem of EMBL GEMs Erythrobacter vulgaris, a genome-scale metabolic model of Erythrobacter vulgaris: 4 reactions and 2 genes.
The model file names no subsystems; reactions are grouped by the subsystem or pathway that their identifiers have in BiGG, VMH, KEGG or MetaCyc, so a group may be only a fragment of its pathway.

reaction | equation | compartment | EC | gene rule | PMID
4 Hydroxyphenylpyruvateoxygen oxidoreductase | 3-(4-Hydroxyphenyl)pyruvate + O2 -> CO2 + Homogentisate | cytosol | 1.13.11.27 | WP_040963837.1 | -
Homogentisateoxygen 1 2 oxidoreductase  decyclizing | O2 + Homogentisate -> H+ + 4 Maleylacetoacetate | cytosol | 1.13.11.5 | - | -
Maleylacetoacetate isomerase | 4 Maleylacetoacetate -> 4 Fumarylacetoacetate | cytosol | 5.2.1.2 | WP_040966469.1 | -
Fumarylacetoacetase | H2O + 4 Fumarylacetoacetate -> Acetoacetate + Fumarate + H+ | cytosol | 3.7.1.2 | - | -

Genes: WP_040963837.1, WP_040966469.1

Subsystem: Tyrosine metabolism